Glycolysis in Shewanella oneidensis MR-1

Class: Carbohydrate degradation. Proteins placed by automatic annotation (unreviewed entries).

Sub-pathway: D-glyceraldehyde 3-phosphate and glycerone phosphate from D-glucose
Step 4 of 4: fructose-bisphosphate aldolase (EC 4.1.2.13). Genes: fba (SO_0933, Q8EIB0)
  beta-D-fructose 1,6-bisphosphate = D-glyceraldehyde 3-phosphate + dihydroxyacetone phosphate [RHEA:14729]

Sub-pathway: pyruvate from D-glyceraldehyde 3-phosphate
Step 5 of 5: pyruvate kinase (EC 2.7.1.40). Genes: pykA (SO_2491, Q8EE96)
  pyruvate + ATP = phosphoenolpyruvate + ADP + H(+) [RHEA:18157]
